# RNA biosynthesis > RNA polymerase II-dependent transcription > transcription co-activation > TFIId complex > component TAF15

Organism: Musa acuminata
Source: MapMan bin assignment (PLAZA 5.0)

Genes assigned to this bin (2):
- Ma06_g28920
- Ma08_g27700

Identifier: 15.3.4.2.10
Parent bin: RNA biosynthesis > RNA polymerase II-dependent transcription > transcription co-activation > TFIId complex
